Pentose and glucuronate interconversions - Martelella mediterranea
KEGG pathway mmed00040
Organism: Martelella mediterranea (Prokaryotes > Bacteria > Alphaproteobacteria > Martelella)
Genes are placed on KEGG's reference pathway by orthology. The organism may not use every step.
Class: Metabolism > Carbohydrate metabolism

[Glucuronate degradation, glucuronate => pyruvate + glyceraldehyde-3P (module M00061, complete in this genome)]
(1) D-Glucuronate <=> D-Fructuronate (R01482, EC 5.3.1.12). Catalysed by glucuronate isomerase: uxaC (Mame_01412).
(2) D-Fructuronate <=> D-Mannonate. D-Mannonate + NAD+ <=> D-Fructuronate + NADH + H+ (R02454, EC 1.1.1.57). Catalysed by fructuronate reductase: mtlK_2 (Mame_02226).
(3) D-Mannonate <=> 2-Dehydro-3-deoxy-D-gluconate. D-Mannonate <=> 2-Dehydro-3-deoxy-D-gluconate + H2O (R05606, EC 4.2.1.8). Catalysed by mannonate dehydratase: uxuA (Mame_04131); mannonate dehydratase: rspA_2 (Mame_05152).
(4) 2-Dehydro-3-deoxy-D-gluconate <=> 2-Dehydro-3-deoxy-6-phospho-D-gluconate. ATP + 2-Dehydro-3-deoxy-D-gluconate <=> ADP + 2-Dehydro-3-deoxy-6-phospho-D-gluconate (R01541, EC 2.7.1.45). Catalysed by 2-dehydro-3-deoxygluconokinase: kdgK_2 (Mame_01414).
(5) 2-Dehydro-3-deoxy-6-phospho-D-gluconate <=> Pyruvate + D-Glyceraldehyde 3-phosphate. 2-Dehydro-3-deoxy-6-phospho-D-gluconate <=> D-Glyceraldehyde 3-phosphate + Pyruvate (R05605, EC 4.1.2.14). Catalysed by 2-dehydro-3-deoxyphosphogluconate aldolase / (4S)-4-hydroxy-2-oxoglutarate aldolase: eda (Mame_01743).

[Galacturonate degradation, bacteria, galacturonate => pyruvate + glyceraldehyde-3P (module M00631, complete in this genome)]
(1) D-Galacturonate <=> D-Tagaturonate (R01983, EC 5.3.1.12). Catalysed by glucuronate isomerase: uxaC.
(2) D-Tagaturonate => D-Altronate. D-Altronate + NAD+ <=> D-Tagaturonate + NADH + H+ (R02555, EC 1.1.1.58). Catalysed by tagaturonate reductase: uxaB (Mame_04205).
(3) D-Altronate => 2-Dehydro-3-deoxy-D-gluconate. D-Altronate <=> 2-Dehydro-3-deoxy-D-gluconate + H2O (R01540, EC 4.2.1.7). Catalysed by altronate dehydratase small subunit: uxaA (Mame_01550), suyA (Mame_01707); altronate dehydratase large subunit: suyB_1 (Mame_01549), suyB_2 (Mame_01706).
(4) 2-Dehydro-3-deoxy-D-gluconate <=> 2-Dehydro-3-deoxy-6-phospho-D-gluconate. Reaction R01541 (kdgK_2), as in step 4 of module M00061.
(5) 2-Dehydro-3-deoxy-6-phospho-D-gluconate <=> Pyruvate + D-Glyceraldehyde 3-phosphate. Reaction R05605 (eda), as in step 5 of module M00061.

[Further reactions]
UDP-glucose <=> UDP-glucuronate. UDP-glucose + H2O + 2 NAD+ <=> UDP-glucuronate + 2 NADH + 2 H+ (R00286, EC 1.1.1.22). Catalysed by UDPglucose 6-dehydrogenase: ugd (Mame_03165).
Xylitol <=> D-Xylulose. Xylitol + NAD+ <=> D-Xylulose + NADH + H+ (R01896, EC 1.1.1.14, 1.1.1.9). Catalysed by L-iditol 2-dehydrogenase: gutB (Mame_00365); D-xylulose reductase: Mame_01904.
D-Xylulose <=> D-Xylulose 5-phosphate. ATP + D-Xylulose <=> ADP + D-Xylulose 5-phosphate (R01639, EC 2.7.1.17). Catalysed by xylulokinase: xylB_1 (Mame_00268), xylB_2 (Mame_02832), xylB_3 (Mame_04156).
D-Glucose 1-phosphate => UDP-glucose. UTP + D-Glucose 1-phosphate <=> Diphosphate + UDP-glucose (R00289, EC 2.7.7.9). Catalysed by UTP--glucose-1-phosphate uridylyltransferase: gtaB (Mame_00999).
3-Dehydro-L-gulonate => 3-Dehydro-L-gulonate 6-phosphate. 3-Dehydro-L-gulonate + ATP <=> 3-Dehydro-L-gulonate 6-phosphate + ADP (R07127, EC 2.7.1.53). Catalysed by L-xylulokinase: lyx_1 (Mame_00685), lyx_2 (Mame_01600), lyx_4 (Mame_04517).
L-Xylulose <=> L-Xylulose 5-phosphate. ATP + L-Xylulose <=> ADP + L-Xylulose 5-phosphate (R01901, EC 2.7.1.53). Catalysed by L-xylulokinase: lyx_1, lyx_2, lyx_4.
L-Xylulose <=> L-Lyxose (R01906, EC 5.3.1.-). Catalysed by L-rhamnose isomerase / sugar isomerase: rhaA (Mame_04703).
D-Xylonate <=> 2-Dehydro-3-deoxy-D-xylonate. D-Xylonate <=> 2-Dehydro-3-deoxy-D-xylonate + H2O (R02429, EC 4.2.1.82). Catalysed by xylonate dehydratase: araC_1 (Mame_02303).
2,5-Dioxopentanoate => 2-Oxoglutarate. 2,5-Dioxopentanoate + NADP+ + H2O <=> 2-Oxoglutarate + NADPH + H+ (R00264, EC 1.2.1.26). Catalysed by 2,5-dioxopentanoate dehydrogenase: aldH_1 (Mame_00342), aldH_2 (Mame_00561), aldH_3 (Mame_00810).
D-Xylose <=> D-Xylulose (R01432, EC 5.3.1.5). Catalysed by xylose isomerase: xylA (Mame_00267).
5-Dehydro-4-deoxy-D-glucuronate <=> (4S)-4,6-Dihydroxy-2,5-dioxohexanoate (R04383, EC 5.3.1.17). Catalysed by 4-deoxy-L-threo-5-hexosulose-uronate ketol-isomerase: kduI1 (Mame_01907).
2-Dehydro-3-deoxy-D-gluconate <=> (4S)-4,6-Dihydroxy-2,5-dioxohexanoate. 2-Dehydro-3-deoxy-D-gluconate + NAD+ <=> (4S)-4,6-Dihydroxy-2,5-dioxohexanoate + NADH + H+ (R01542, EC 1.1.1.127). Catalysed by 2-dehydro-3-deoxy-D-gluconate 5-dehydrogenase: kduD_2 (Mame_01914).
D-Ribulose 5-phosphate <=> D-Xylulose 5-phosphate (R01529, EC 5.1.3.1). Catalysed by ribulose-phosphate 3-epimerase: rpe (Mame_03452).
D-Ribulose <=> D-Ribulose 5-phosphate. ATP + D-Ribulose <=> ADP + D-Ribulose 5-phosphate (R01526, EC 2.7.1.16, 2.7.1.47). Catalysed by L-ribulokinase: araB_5 (Mame_01083); D-ribulokinase: araB_7 (Mame_01898).
L-Arabinose <=> L-Ribulose (R01761, EC 5.3.1.4). Catalysed by L-arabinose isomerase: araA (Mame_01082).
L-Ribulose <=> L-Ribulose 5-phosphate. ATP + L-Ribulose <=> ADP + L-Ribulose 5-phosphate (R02439, EC 2.7.1.16). Catalysed by L-ribulokinase: araB_5.
L-Ribulose 5-phosphate <=> D-Xylulose 5-phosphate (R05850, EC 5.1.3.4). Catalysed by L-ribulose-5-phosphate 4-epimerase: araD_1 (Mame_01081).
Ribitol <=> D-Ribulose. Ribitol + NAD+ <=> D-Ribulose + NADH + H+ (R01895, EC 1.1.1.56). Catalysed by ribitol 2-dehydrogenase: rbtD (Mame_01899).

[Modules complete in this genome]
Glucuronate degradation, glucuronate => pyruvate + glyceraldehyde-3P (M00061)
Galacturonate degradation, bacteria, galacturonate => pyruvate + glyceraldehyde-3P (M00631)
